A KEGG organism pathway
Organism: Aeromonas rivuli (Prokaryotes > Bacteria > other Gammaproteobacteria > Aeromonas)
Genes are placed on KEGG's reference pathway by orthology. The organism may not use every step.

[Reaction sequence 1]
(1) L-Glutamate => 4-Aminobutanoate. L-Glutamate <=> 4-Aminobutanoate + CO2 (R00261, EC 4.1.1.15). Catalysed by glutamate decarboxylase: KYK33_04280.
(2) 4-Aminobutanoate <=> Succinate semialdehyde. 4-Aminobutanoate + 2-Oxoglutarate <=> Succinate semialdehyde + L-Glutamate (R01648, EC 2.6.1.19). Catalysed by 4-aminobutyrate aminotransferase / (S)-3-amino-2-methylpropionate transaminase / 5-aminovalerate transaminase: gabT (KYK33_14215).
(3) Succinate semialdehyde => Succinate. Succinate semialdehyde + NAD+ + H2O <=> Succinate + NADH + H+ (R00713, EC 1.2.1.16). Catalysed by succinate-semialdehyde dehydrogenase / glutarate-semialdehyde dehydrogenase: KYK33_14210. Alternatively: Succinate semialdehyde + NADP+ + H2O <=> Succinate + NADPH + H+ (R00714, EC 1.2.1.16, 1.2.1.79). Catalysed by succinate-semialdehyde dehydrogenase / glutarate-semialdehyde dehydrogenase: KYK33_14210.

[Further reactions]
- L-Glutamate <=> Ammonia + 2-Oxoglutarate. L-Glutamate + NAD+ + H2O <=> 2-Oxoglutarate + Ammonia + NADH + H+ (R00243, EC 1.4.1.2). Catalysed by glutamate dehydrogenase: KYK33_10080.
- L-Glutamate <=> Ammonia + 2-Oxoglutarate. L-Glutamate + NADP+ + H2O <=> 2-Oxoglutarate + Ammonia + NADPH + H+ (R00248, EC 1.4.1.13, 1.4.1.4). Catalysed by glutamate dehydrogenase (NADP+): gdhA (KYK33_12900); glutamate synthase (NADPH) large chain: gltB (KYK33_12440); glutamate synthase (NADPH) small chain: KYK33_12445.
- L-Glutamine + 2-Oxoglutarate => L-Glutamate. 2 L-Glutamate + NADP+ <=> L-Glutamine + 2-Oxoglutarate + NADPH + H+ (R00114, EC 1.4.1.13). Catalysed by glutamate synthase (NADPH) large chain: gltB; glutamate synthase (NADPH) small chain: KYK33_12445.
- L-Glutamate => L-Glutamine. ATP + L-Glutamate + Ammonia <=> ADP + Orthophosphate + L-Glutamine (R00253, EC 6.3.1.2). Catalysed by glutamine synthetase: glnA (KYK33_18740), KYK33_19095.
- L-Glutamine => Ammonia + L-Glutamate. L-Glutamine + H2O <=> L-Glutamate + Ammonia (R00256, EC 3.5.1.2, 6.3.5.5). Catalysed by glutaminase: glsB (KYK33_16270); carbamoyl-phosphate synthase large subunit: carB (KYK33_12330); carbamoyl-phosphate synthase small subunit: carA (KYK33_12335).
- L-Glutamine => Carbamoyl phosphate. 2 ATP + L-Glutamine + HCO3- + H2O <=> 2 ADP + Orthophosphate + L-Glutamate + Carbamoyl phosphate (R00575, EC 6.3.5.5). Catalysed by carbamoyl-phosphate synthase large subunit: carB; carbamoyl-phosphate synthase small subunit: carA.
- L-Glutamine => D-Glucosamine 6-phosphate. L-Glutamine + D-Fructose 6-phosphate <=> L-Glutamate + D-Glucosamine 6-phosphate (R00768, EC 2.6.1.16). Catalysed by glutamine---fructose-6-phosphate transaminase (isomerizing): glmS (KYK33_19950).
- L-Glutamine => 5-Phosphoribosylamine. 5-Phosphoribosylamine + Diphosphate + L-Glutamate <=> L-Glutamine + 5-Phospho-alpha-D-ribose 1-diphosphate + H2O (R01072, EC 2.4.2.14). Catalysed by amidophosphoribosyltransferase: purF (KYK33_08885).
- (S)-1-Pyrroline-5-carboxylate <=> L-Glutamate. (S)-1-Pyrroline-5-carboxylate + NAD+ + 2 H2O <=> L-Glutamate + NADH + H+ (R00707, EC 1.2.1.88). Catalysed by RHH-type transcriptional regulator, proline utilization regulon repressor / proline dehydrogenase / delta 1-pyrroline-5-carboxylate dehydrogenase: putA (KYK33_15945).
- (S)-1-Pyrroline-5-carboxylate <=> L-Glutamate. (S)-1-Pyrroline-5-carboxylate + NADP+ + 2 H2O <=> L-Glutamate + NADPH + H+ (R00708, EC 1.2.1.88). Catalysed by RHH-type transcriptional regulator, proline utilization regulon repressor / proline dehydrogenase / delta 1-pyrroline-5-carboxylate dehydrogenase: putA.
- L-Alanine <=> Pyruvate. L-Alanine + 2-Oxoglutarate <=> Pyruvate + L-Glutamate (R00258, EC 2.6.1.2). Catalysed by alanine-synthesizing transaminase: KYK33_12020.
- Pyruvate => L-Alanine. L-Alanine + NAD+ + H2O <=> Pyruvate + Ammonia + NADH + H+ (R00396, EC 1.4.1.1). Catalysed by alanine dehydrogenase: ald (KYK33_00760), ald (KYK33_08845).
- L-Aspartate <=> Oxaloacetate. L-Aspartate + 2-Oxoglutarate <=> Oxaloacetate + L-Glutamate (R00355, EC 2.6.1.1). Catalysed by aspartate aminotransferase: KYK33_07875.
- L-Aspartate => Oxaloacetate. L-Aspartate + H2O + Oxygen <=> Oxaloacetate + Ammonia + Hydrogen peroxide (R00357, EC 1.4.3.16). Catalysed by L-aspartate oxidase: nadB (KYK33_16735).
- L-Aspartate => L-Asparagine. ATP + L-Aspartate + Ammonia <=> AMP + Diphosphate + L-Asparagine (R00483, EC 6.3.1.1). Catalysed by aspartate--ammonia ligase: asnA (KYK33_00890).
- L-Asparagine => L-Aspartate. L-Asparagine + H2O <=> L-Aspartate + Ammonia (R00485, EC 3.5.1.1). Catalysed by L-asparaginase: ansB (KYK33_02780), ansA (KYK33_05295).
- L-Aspartate => Fumarate. L-Aspartate <=> Fumarate + Ammonia (R00490, EC 4.3.1.1). Catalysed by aspartate ammonia-lyase: aspA (KYK33_16450).
- L-Aspartate <=> L-Asparagine. ATP + L-Aspartate + L-Glutamine + H2O <=> AMP + Diphosphate + L-Asparagine + L-Glutamate (R00578, EC 6.3.5.4). Catalysed by asparagine synthase (glutamine-hydrolysing): asnB (KYK33_08250).
- L-Aspartate => N6-(1,2-Dicarboxyethyl)-AMP. GTP + IMP + L-Aspartate <=> GDP + Orthophosphate + N6-(1,2-Dicarboxyethyl)-AMP (R01135, EC 6.3.4.4). Catalysed by adenylosuccinate synthase: KYK33_06285.
- N6-(1,2-Dicarboxyethyl)-AMP => Fumarate. N6-(1,2-Dicarboxyethyl)-AMP <=> Fumarate + AMP (R01083, EC 4.3.2.2). Catalysed by adenylosuccinate lyase: purB (KYK33_13635).
- L-Aspartate => N-Carbamoyl-L-aspartate. Carbamoyl phosphate + L-Aspartate <=> Orthophosphate + N-Carbamoyl-L-aspartate (R01397, EC 2.1.3.2). Catalysed by aspartate carbamoyltransferase catalytic subunit: pyrB (KYK33_18840); aspartate carbamoyltransferase regulatory subunit: pyrI (KYK33_18845).
- L-Aspartate => N-(L-Arginino)succinate. ATP + L-Citrulline + L-Aspartate <=> AMP + Diphosphate + N-(L-Arginino)succinate (R01954, EC 6.3.4.5). Catalysed by argininosuccinate synthase: KYK33_17710.
- N-(L-Arginino)succinate => Fumarate. N-(L-Arginino)succinate <=> Fumarate + L-Arginine (R01086, EC 4.3.2.1). Catalysed by argininosuccinate lyase: argH (KYK33_17705).

Name of this pathway: Alanine, aspartate and glutamate metabolism - Aeromonas rivuli
KEGG pathway ariv00250
Class: Metabolism > Amino acid metabolism

[Modules complete in this genome]
- GABA (gamma-Aminobutyrate) shunt (M00027)
